Organism: Durio zibethinus
Source: MapMan bin assignment (PLAZA 5.0)

Genes assigned to this bin (2):
- Duzib052G1149
- Duzib132G0992

MapMan bin: Multi-process regulation > pyrophosphate homeostasis > plastidial pyrophosphatase
Identifier: 27.6.2
Parent bin: Multi-process regulation > pyrophosphate homeostasis
